Organism: Brachypodium distachyon
Source: MapMan bin assignment (PLAZA 5.0)

Genes assigned to this bin (1):
- Bradi1g77370

MapMan bin: Coenzyme metabolism > FMN/FAD biosynthesis > pyrimidine deaminase (PyrD)
Identifier: 7.10.4
Parent bin: Coenzyme metabolism > FMN/FAD biosynthesis
